Pentose and glucuronate interconversion in Bacteroides acidifaciens

Class: Carbohydrate metabolism. Proteins placed by automatic annotation (unreviewed entries).

Member: glucuronate isomerase (EC 5.3.1.12). Genes: uxaC (E5356_10800, A0A4S2ANM2)
  D-glucuronate = D-fructuronate [RHEA:13049]
  aldehydo-D-galacturonate = keto-D-tagaturonate [RHEA:27702]
Member: tagaturonate reductase (EC 1.1.1.58). Genes: uxaB (E5356_10790, A0A4V3RAW0)
  D-altronate + NAD(+) = keto-D-tagaturonate + NADH + H(+) [RHEA:17813]
Member: mannonate dehydratase (EC 4.2.1.8). Genes: uxuA (E5356_17295, A0A3L7YYM1), uxuA (E5356_06440, A0A4S2B0G4)
  D-mannonate = 2-dehydro-3-deoxy-D-gluconate + H2O [RHEA:20097]
